Organism: Tropicibacter naphthalenivorans. Proteins placed by automatic annotation (unreviewed entries).

Sub-pathway: L-tryptophan from chorismate
Step 1 of 5: anthranilate synthase (EC 4.1.3.27). Genes: trpE (TRN7648_01441, A0A0P1G6Y6)
  chorismate + L-glutamine = anthranilate + pyruvate + L-glutamate + H(+) [RHEA:21732]
Step 2 of 5: anthranilate phosphoribosyltransferase (EC 2.4.2.18). Genes: trpD_2 (TRN7648_01172, A0A0P1G505)
  N-(5-phospho-beta-D-ribosyl)anthranilate + diphosphate = 5-phospho-alpha-D-ribose 1-diphosphate + anthranilate [RHEA:11768]
Step 3 of 5: phosphoribosylanthranilate isomerase (EC 5.3.1.24). Genes: trpF (TRN7648_00282, A0A0P1GFX0)
  N-(5-phospho-beta-D-ribosyl)anthranilate = 1-(2-carboxyphenylamino)-1-deoxy-D-ribulose 5-phosphate [RHEA:21540]
Step 4 of 5: indole-3-glycerol-phosphate synthase (EC 4.1.1.48). Genes: trpC (TRN7648_01170, A0A0P1G504)
  1-(2-carboxyphenylamino)-1-deoxy-D-ribulose 5-phosphate + H(+) = (1S,2R)-1-C-(indol-3-yl)glycerol 3-phosphate + CO2 + H2O [RHEA:23476]
Step 5 of 5: tryptophan synthase (EC 4.2.1.20). Genes: trpA (TRN7648_04064, A0A0P1GK37), trpB (TRN7648_03211, A0A0P1GWW8)
  (1S,2R)-1-C-(indol-3-yl)glycerol 3-phosphate + L-serine = D-glyceraldehyde 3-phosphate + L-tryptophan + H2O [RHEA:10532]

Pathway: L-tryptophan biosynthesis (amino-acid biosynthesis) in Tropicibacter naphthalenivorans.
